Clusters of the STRING functional association network
Organism: Pan troglodytes

BTB/POZ domain-containing adapter for CUL3-mediated RhoA degradation protein 1/2/3: KCTD13, TNFAIP1, KCTD10, CK820_G0053485, LOC101057787
Kelch-type beta propeller, and Pseudopodium assembly: KLHL20, KLHDC2, KLHL11, KLHL26, LMOD3, KLHL34, KLHL40, KCTD6, KLHDC1, KBTBD13, ENSPTRP00000064007, LOC104003681, KLHL41
Mixed, incl. Pseudopodium assembly, and Protein K33-linked ubiquitination: KLHL20, KLHDC2, LMOD3, KLHL40, KLHDC1, KBTBD13, KLHL41
Mixed, incl. BBSome, and Very long-chain fatty acid-CoA ligase activity: SLC27A3, TTC13, BBS1, BBS2, ZNF514, BBS5, KLHL23, LZTFL1, BBS7, SLC27A6, KLHL14, KLHL28, BTBD17, KLHL17, BBS4, KLHL5, TTC8, ENSPTRP00000070307, ENSPTRP00000070863, ENSPTRP00000073578, BBIP1, ARL6, ENSPTRP00000077189, BBS9, CCDC28B, LOC100611430
Mixed, incl. BBSome, and Galactose oxidase/kelch, beta-propeller: SLC27A3, BBS1, BBS2, BBS5, LZTFL1, BBS7, KLHL14, KLHL28, KLHL17, BBS4, KLHL5, TTC8, ENSPTRP00000070307, ENSPTRP00000070863, ENSPTRP00000073578, BBIP1, ARL6, ENSPTRP00000077189, BBS9, CCDC28B, LOC100611430
BBSome, and Very long-chain fatty acid-CoA ligase activity: SLC27A3, BBS1, BBS2, BBS5, LZTFL1, BBS7, KLHL17, BBS4, TTC8, ENSPTRP00000070307, ENSPTRP00000070863, ENSPTRP00000073578, BBIP1, ARL6, BBS9, CCDC28B
BBSome: BBS1, BBS2, BBS5, LZTFL1, BBS7, BBS4, TTC8, BBIP1, ARL6, BBS9
BBSome: BBS1, BBS2, BBS5, BBS4, BBS9
Basic leucine zipper domain, Maf-type, and Pleckstrin homology domain 8: NFE2, BACH1, GSDME, NFE2L3, MAFA, NFE2L1, MAFF, ENSPTRP00000062858, NFE2L2, MAFK, OSBPL3, PDE11A, OSBPL6, MAFG
Basic leucine zipper domain, Maf-type: BACH1, NFE2L1, MAFF, NFE2L2, MAFK, MAFG
Mixed, incl. Pleckstrin homology domain 8, and Gasdermin-E: GSDME, NFE2L3, ENSPTRP00000062858, OSBPL3, PDE11A, OSBPL6
ElonginA binding-protein 1, and RNA exonuclease 1-like, exonuclease domain: REXO5, REXO1, SCAF1, ERF, ZNF99, ENSPTRP00000073685, ERFL, ENSPTRP00000083641, ENSPTRP00000084532, ENSPTRP00000090878
Mixed, incl. Triglyceride acyl-chain remodeling, and Transmembrane 6 superfamily member 1/2: KLHL8, GLRA1, TM6SF2, PSORS1C1, PNPLA3-2
Mixed, incl. cholate-CoA ligase activity, and Intron Large complex component GCFC2-like: DEPDC7, ABTB2, ATP8B4, SLC27A2, PAXBP1, OR13C5, QSER1, TCP11L1, CD59, PRRG4
Mixed, incl. cholate-CoA ligase activity, and Intron Large complex component GCFC2-like: DEPDC7, ABTB2, ATP8B4, SLC27A2, PAXBP1
RNA exonuclease 1-like, exonuclease domain, and RNA polymerase II C-terminal domain binding: REXO5, REXO1, SCAF1, ERF, ERFL
Mixed, incl. Domain of unknown function DUF4211, and T-complex 11: OR13C5, QSER1, TCP11L1, CD59, PRRG4
Vps55/LEPROT, and Late endosome to vacuole transport via multivesicular body sorting pathway: TMEM50B, LEPROTL1, ENSPTRP00000064237, LEPROT, ENSPTRP00000085872
Mixed, incl. Mitochondrial pyruvate carrier, and Myelin P0 protein-related: MPC2, PRX, SYT5, ARFRP1, KBTBD8, DRP2, NCKAP5L, HSD17B11, MPZ, MPC1, BCL2L13, MPC1L, MPZL1-2, MPZL1
Mixed, incl. Nck-associated protein 5-like, and Intrinsic component of dense core granule membrane: SYT5, ARFRP1, KBTBD8, NCKAP5L, HSD17B11, BCL2L13, MPZL1-2
Mixed, incl. KHA, dimerisation domain of potassium ion channel, and Potassium channel tetramerisation-type BTB domain: KCTD3, OR13A1, OR5P3, BTBD10, JHY, ZNF177, ZNF835, KCTD18, KCTD8, KCTD16, KCTD20, CEP162, ZFP69B, CACFD1, SHKBP1, LOC748792, TMEM159, ENSPTRP00000063103, ENSPTRP00000069198, RNF24, DUSP28, ENSPTRP00000075130, CYB561D1, C1QTNF1, ENSPTRP00000086248, ENSPTRP00000088518, KCTD21
Mixed, incl. KHA, dimerisation domain of potassium ion channel, and BTBD10/KCTD20, BTB/POZ domain: KCTD3, BTBD10, ZNF177, KCTD18, KCTD8, KCTD16, KCTD20, CEP162, ZFP69B, CACFD1, SHKBP1, LOC748792, TMEM159, ENSPTRP00000063103, ENSPTRP00000069198, RNF24, DUSP28, ENSPTRP00000075130, CYB561D1, C1QTNF1, ENSPTRP00000086248, KCTD21
Mixed, incl. KHA, dimerisation domain of potassium ion channel, and BTBD10/KCTD20, BTB/POZ domain: KCTD3, BTBD10, ZNF177, KCTD18, KCTD20, CACFD1, SHKBP1, LOC748792, TMEM159, ENSPTRP00000063103, ENSPTRP00000069198, RNF24, ENSPTRP00000075130, CYB561D1, ENSPTRP00000086248, KCTD21
BTBD10/KCTD20, BTB/POZ domain, and Potassium channel tetramerisation-type BTB domain: KCTD3, BTBD10, ZNF177, KCTD18, KCTD20, SHKBP1
KHA, dimerisation domain of potassium ion channel, and Lipid droplet formation: CACFD1, LOC748792, TMEM159, ENSPTRP00000063103, RNF24, ENSPTRP00000086248
Mixed, incl. SCAN domain, and Positive regulation of aldosterone secretion: KCTD8, KCTD16, CEP162, ZFP69B, DUSP28, C1QTNF1
Mixed, incl. Cerebrospinal fluid circulation, and Type B pancreatic cell proliferation: OR13A1, OR5P3, JHY, ZNF835, ENSPTRP00000088518
Mixed, incl. Cul2-RING ubiquitin ligase complex, and HbrB-like: ZSWIM5, IGSF3, ANKRD34A, PLEKHD1, APPBP2, CK820_G0052241, PRAME, LRRC3B, ZSWIM6, MEA1, KLHDC3, KLHDC10, IFNA2, ZER1, ZYG11A, ZSWIM4, CK820_G0053272-2, ZYG11B, GGT5, PRR5L, KLHL1, ENSPTRP00000090657, PPM1D, KIR3DL1
Mixed, incl. Cul2-RING ubiquitin ligase complex, and Leukotriene C4 gamma-glutamyl transferase activity: ZSWIM5, IGSF3, APPBP2, PRAME, ZSWIM6, MEA1, KLHDC3, KLHDC10, IFNA2, ZER1, ZYG11A, ZSWIM4, CK820_G0053272-2, ZYG11B, GGT5, KLHL1, ENSPTRP00000090657, PPM1D, KIR3DL1
Cul2-RING ubiquitin ligase complex, and Serine/threonine phosphatases, family 2C, catalytic domain: ZSWIM5, APPBP2, ZSWIM6, MEA1, KLHDC3, KLHDC10, ZER1, ZYG11A, ZSWIM4, ZYG11B, KLHL1, PPM1D
Striatal medium spiny neuron differentiation, and Cul2-RING ubiquitin ligase complex: ZSWIM5, ZSWIM6, ZER1, ZYG11A, ZSWIM4, ZYG11B
Mixed, incl. Leukotriene C4 gamma-glutamyl transferase activity, and PRAME family: IGSF3, PRAME, IFNA2, GGT5, KIR3DL1
Mixed, incl. HbrB-like, and Ankyrin repeat domain-containing protein AN34A/B/C: ANKRD34A, PLEKHD1, CK820_G0052241, LRRC3B, PRR5L
Mostly uncharacterized, incl. Senescence-associated heterochromatin focus, and Marginal zone B cell differentiation: SH2D5, STMN1, TMEM53, CHI3L1, ARHGAP22, LHFPL6, C16H16orf54, ASPHD1, TMEM219, DOC2A, C16H16orf92, N4BP1, VEZF1, SRRD, NISCH, LPP, PPP1R17, CCNB1IP1, ARL17A, ZNF275, SLC29A4, MYPOP, CCIN, TAOK3, SOX4, HMGA2, SOX12, ASPHD2, CYLC2, EPM2AIP1, LOC741150, ENSPTRP00000063143, LOC740219, HOPX, SLCO1C1, LOC741112, TAOK2, LOC101057227, DOCK11, SCGN, ST7L, CK820_G0046933, FAM107A, DOCK9, HP1BP3, TPST2, TMEM14B, SEZ6L2, CK820_G0045089, ENSPTRP00000084796, LHX6, MOXD1, TRNP1, ENSPTRP00000091355, MAZ, WDR44
Mixed, incl. Senescence-associated heterochromatin focus, and Marginal zone B cell differentiation: SH2D5, ARHGAP22, LHFPL6, LPP, PPP1R17, CCNB1IP1, ARL17A, SLC29A4, CCIN, HMGA2, CYLC2, EPM2AIP1, ENSPTRP00000063143, LOC740219, HOPX, SLCO1C1, LOC741112, LOC101057227, DOCK11, SCGN, FAM107A, DOCK9, HP1BP3, TMEM14B, CK820_G0045089, ENSPTRP00000084796, LHX6, MOXD1, TRNP1, ENSPTRP00000091355
Mixed, incl. Senescence-associated heterochromatin focus, and Octopamine metabolic process: LHFPL6, LPP, CCNB1IP1, ARL17A, SLC29A4, HMGA2, EPM2AIP1, LOC740219, HOPX, SLCO1C1, LOC741112, LOC101057227, SCGN, FAM107A, HP1BP3, TMEM14B, CK820_G0045089, ENSPTRP00000084796, LHX6, MOXD1, TRNP1
Mostly uncharacterized, incl. Octopamine metabolic process, and ADP-ribosylation factor-like protein 17: ARL17A, SLC29A4, HOPX, SLCO1C1, SCGN, FAM107A, HP1BP3, TMEM14B, LHX6, MOXD1, TRNP1
Mixed, incl. Octopamine metabolic process, and ADP-ribosylation factor-like protein 17: ARL17A, SLC29A4, SLCO1C1, SCGN, LHX6, MOXD1
Mixed, incl. FAM107, and TMEM14 superfamily: HOPX, FAM107A, HP1BP3, TMEM14B, TRNP1
Senescence-associated heterochromatin focus, and SPIN-DOC-like, zinc-finger: LHFPL6, LPP, CCNB1IP1, HMGA2, EPM2AIP1, LOC740219, LOC741112, LOC101057227, CK820_G0045089, ENSPTRP00000084796
